Mycolic acid biosynthesis - Roseateles depolymerans
KEGG pathway rdp00074
Organism: Roseateles depolymerans (Prokaryotes > Bacteria > Betaproteobacteria > Roseateles)
Derived from the reference map by orthology, which does not show that the pathway is active here.
Class: Metabolism > Lipid metabolism

Reactions:
  Acetyl-CoA => Malonyl-CoA. ATP + Acetyl-CoA + HCO3- <=> ADP + Orthophosphate + Malonyl-CoA (R00742, EC 6.4.1.2). Catalysed by acetyl-CoA/propionyl-CoA/long-chain acyl-CoA carboxylase, biotin carboxylase, biotin carboxyl carrier protein: RD2015_2173.
  Malonyl-CoA + Acyl-carrier protein => Malonyl-[acyl-carrier protein]. Malonyl-CoA + Acyl-carrier protein <=> CoA + Malonyl-[acyl-carrier protein] (R01626, EC 2.3.1.39). Catalysed by [acyl-carrier-protein] S-malonyltransferase: RD2015_3339, RD2015_4024.
  Very-long-chain acyl-CoA => Very-long-chain alpha-carboxyacyl-CoA. ATP + Very-long-chain acyl-CoA + HCO3- <=> ADP + Orthophosphate + Very-long-chain alpha-carboxyacyl-CoA (R13256, EC 6.4.1.-). Catalysed by acetyl-CoA/propionyl-CoA/long-chain acyl-CoA carboxylase, biotin carboxylase, biotin carboxyl carrier protein: RD2015_2173.
  Apo-[acyl-carrier protein] => Acyl-carrier protein. CoA + Apo-[acyl-carrier protein] <=> Adenosine 3',5'-bisphosphate + Acyl-carrier protein (R01625, EC 2.7.8.7). Catalysed by holo-[acyl-carrier protein] synthase: RD2015_4011.

Other genes on the map:
  RD2015_2932: acyl carrier protein [K02078]
  RD2015_4022: Acyl carrier protein [K02078]
  RD2015_803: Phosphopantetheine-binding protein [K02078]
